Organism: Nonomuraea aridisoli. Proteins placed by automatic annotation (unreviewed entries).

Sub-pathway: L-homoserine from L-aspartate
Step 1 of 3: aspartate kinase (EC 2.7.2.4). Genes: C1J01_40930 (A0A2W2DAH5)
  L-aspartate + ATP = 4-phospho-L-aspartate + ADP [RHEA:23776]
Step 2 of 3: aspartate-semialdehyde dehydrogenase (EC 1.2.1.11). Genes: asd (C1J01_40935, A0A2W2D5I2)
  L-aspartate 4-semialdehyde + phosphate + NADP(+) = 4-phospho-L-aspartate + NADPH + H(+) [RHEA:24284]
Step 3 of 3: homoserine dehydrogenase (EC 1.1.1.3). Genes: C1J01_16850 (A0A2W2F8D1)
  L-homoserine + NAD(+) = L-aspartate 4-semialdehyde + NADH + H(+) [RHEA:15757]
  L-homoserine + NADP(+) = L-aspartate 4-semialdehyde + NADPH + H(+) [RHEA:15761]

Sub-pathway: L-methionine from L-homocysteine (MetH route)
Step 1 of 1: methionine synthase (EC 2.1.1.13). Genes: metH (C1J01_33505, A0A2W2ES80)
  (6S)-5-methyl-5,6,7,8-tetrahydrofolate + L-homocysteine = (6S)-5,6,7,8-tetrahydrofolate + L-methionine [RHEA:11172]

Not placed at a step:
Other members. Genes: C1J01_16410 (A0A2W2E6F6)

Pathway: L-methionine biosynthesis via de novo pathway (amino-acid biosynthesis) in Nonomuraea aridisoli.
